Triacylglycerol biosynthesis in Promicromonospora sukumoe

Class: Glycerolipid metabolism. Proteins placed by automatic annotation (unreviewed entries).

Member: diacylglycerol O-acyltransferase (EC 2.3.1.20). Genes: FHX71_002346 (A0A7W3J958)
  an acyl-CoA + a 1,2-diacyl-sn-glycerol = a triacyl-sn-glycerol + CoA [RHEA:10868]
